# Nitrotoluene degradation - Parasaccharibacter sp. TMW 2.1888
KEGG pathway parz00633
Organism: Parasaccharibacter sp. TMW 2.1888 (Prokaryotes > Bacteria > Alphaproteobacteria > Parasaccharibacter)
Projected from a reference pathway through KEGG orthologs, so not all of it need apply to this organism.
Class: Metabolism > Xenobiotics biodegradation and metabolism

[Reactions]
Trinitrotoluene => 4-Hydroxylamino-2,6-dinitrotoluene. Trinitrotoluene + 2 NADPH + 2 H+ <=> 4-Hydroxylamino-2,6-dinitrotoluene + 2 NADP+ + H2O (R08014, EC 1.-.-.-). Catalysed by nitroreductase / dihydropteridine reductase: DTQ13_08925; N-ethylmaleimide reductase: DTQ13_02755.
Trinitrotoluene => 4-Hydroxylamino-2,6-dinitrotoluene. Trinitrotoluene + 2 NADH + 2 H+ <=> 4-Hydroxylamino-2,6-dinitrotoluene + 2 NAD+ + H2O (R08017, EC 1.-.-.-). Catalysed by nitroreductase / dihydropteridine reductase: DTQ13_08925; N-ethylmaleimide reductase: DTQ13_02755.
Trinitrotoluene => 2-Hydroxylamino-4,6-dinitrotoluene. Trinitrotoluene + 2 NADH + 2 H+ <=> 2-Hydroxylamino-4,6-dinitrotoluene + 2 NAD+ + H2O (R08042, EC 1.-.-.-). Catalysed by nitroreductase / dihydropteridine reductase: DTQ13_08925; N-ethylmaleimide reductase: DTQ13_02755.
